EMBL GEMs Gordonia neofelifaecis NRRL B 59395: Glutamate metabolism
Organism: Gordonia neofelifaecis NRRL B 59395
5 reactions and 8 genes.
The model file names no subsystems; reactions are grouped by the subsystem or pathway that their identifiers have in BiGG, VMH, KEGG or MetaCyc, so a group may be only a fragment of its pathway.

1. Glutaminase (GLUN), EC 6.3.5.5
   L-Glutamine + H2O -> L-Glutamate + Ammonium  (cytosol)
   Genes: WP_009677684.1

2. Glutamate Decarboxylase (GLUDC), EC 4.1.1.15
   L-Glutamate + H+ -> 4-Aminobutanoate + CO2  (cytosol)
   Genes: WP_009679396.1

3. Glutamate dehydrogenase  NAD (GLUDxi), EC 1.4.1.4
   L-Glutamate + H2O + NAD+ -> 2-Oxoglutarate + H+ + NADH + Ammonium  (cytosol)
   Genes: WP_009678779.1 or WP_009679125.1 or WP_009680740.1

4. Glutamate dehydrogenase (NADP) (GLUDy), EC 1.4.1.4
   L-Glutamate + H2O + NADP+ <-> 2-Oxoglutarate + H+ + NADPH + Ammonium  (cytosol)
   Genes: WP_009679913.1

5. Glutamate synthase (NADPH) (GLUSy), EC 1.4.1.13
   2-Oxoglutarate + L-Glutamine + H+ + NADPH -> 2 L-Glutamate + NADP+  (cytosol)
   Genes: WP_009679929.1 and WP_009679930.1

Genes: WP_009679396.1, WP_009678779.1, WP_009679125.1, WP_009680740.1, WP_009679913.1, WP_009677684.1, WP_009679929.1, WP_009679930.1